Pentose phosphate pathway in Lactobacillus rodentium

Class: Carbohydrate degradation. Proteins placed by automatic annotation (unreviewed entries).

Sub-pathway: D-ribose 5-phosphate from D-ribulose 5-phosphate (non-oxidative stage)
Step 1 of 1: ribose-5-phosphate isomerase (EC 5.3.1.6). Genes: rpiA (LrDSM24759_06780, A0A2Z6T6J9)
  aldehydo-D-ribose 5-phosphate = D-ribulose 5-phosphate [RHEA:14657]

Sub-pathway: D-ribulose 5-phosphate from D-glucose 6-phosphate (oxidative stage)
Step 1 of 3: glucose-6-phosphate dehydrogenase (NADP(+)) (EC 1.1.1.49); glucose-6-phosphate dehydrogenase [NAD(P)(+)] (EC 1.1.1.363). Genes: zwf (LrDSM24759_02260, A0A2Z6TEA0)
  D-glucose 6-phosphate + NADP(+) = 6-phospho-D-glucono-1,5-lactone + NADPH + H(+) [RHEA:15841]
Step 3 of 3: phosphogluconate dehydrogenase (NADP(+)-dependent, decarboxylating) (EC 1.1.1.44). Genes: gnd (LrDSM24759_08190, A0A2Z6TDA9)
  6-phospho-D-gluconate + NADP(+) = D-ribulose 5-phosphate + CO2 + NADPH [RHEA:10116]
